Organism: Glutamicibacter creatinolyticus. Proteins placed by automatic annotation (unreviewed entries).

Member: molybdopterin molybdotransferase (EC 2.10.1.1). Genes: moeA_2 (GcLGCM259_0367, A0A5B7WQK3), moeA_1 (GcLGCM259_0352, A0A5B7WSD6)
  adenylyl-molybdopterin + molybdate = Mo-molybdopterin + AMP + H(+) [RHEA:35047]
Member: GTP 3',8-cyclase (EC 4.1.99.22). Genes: moaA (GcLGCM259_0358, A0A5B7WSD5)
  GTP + AH2 + S-adenosyl-L-methionine = (8S)-3',8-cyclo-7,8-dihydroguanosine 5'-triphosphate + 5'-deoxyadenosine + L-methionine + A + H(+) [RHEA:49576]
Member: cyclic pyranopterin monophosphate synthase (EC 4.6.1.17). Genes: moaC (GcLGCM259_0351, A0A5B7WT03)
  (8S)-3',8-cyclo-7,8-dihydroguanosine 5'-triphosphate = cyclic pyranopterin phosphate + diphosphate [RHEA:49580]
Other members. Genes: mog (GcLGCM259_0350, A0A5B7WQB9)

Pathway: molybdopterin biosynthesis (cofactor biosynthesis) in Glutamicibacter creatinolyticus.
